Pathway: Pentose phosphate pathway - Ornithorhynchus anatinus (platypus)
KEGG pathway oaa00030
Organism: Ornithorhynchus anatinus (platypus) (Eukaryotes > Animals > Mammals > Monotremata)
Projected from a reference pathway through KEGG orthologs, so not all of it need apply to this organism.
Class: Metabolism > Carbohydrate metabolism

The pentose phosphate pathway is a process of glucose turnover that produces NADPH as reducing equivalents and pentoses as essential parts of nucleotides. There are two different phases in the pathway. One is irreversible oxidative phase in which glucose-6P is converted to ribulose-5P by oxidative decarboxylation, and NADPH is generated. The other is reversible non-oxidative phase in which phosphorylated sugars are interconverted to generate xylulose-5P, ribulose-5P, and ribose-5P. Phosphoribosyl pyrophosphate (PRPP) formed from ribose-5P is an activated compound used in the biosynthesis of histidine and purine/pyrimidine nucleotides. This pathway map also shows the Entner-Doudoroff pathway where 6-P-gluconate is dehydrated and then cleaved into pyruvate and glyceraldehyde-3P.

Pentose phosphate pathway (Pentose phosphate cycle) (module M00004, complete in this genome)
Step 1: beta-D-Glucose 6-phosphate => D-Glucono-1,5-lactone 6-phosphate. beta-D-Glucose 6-phosphate + NADP+ <=> D-Glucono-1,5-lactone 6-phosphate + NADPH + H+ (R02736, EC 1.1.1.363, 1.1.1.49). Catalysed by glucose-6-phosphate 1-dehydrogenase: G6PD (100073461); hexose-6-phosphate dehydrogenase: H6PD (100082409). Alternatively: beta-D-Glucose 6-phosphate + NAD+ <=> D-Glucono-1,5-lactone 6-phosphate + NADH + H+ (R10907, EC 1.1.1.363). Catalysed by glucose-6-phosphate 1-dehydrogenase: G6PD.
Step 2: D-Glucono-1,5-lactone 6-phosphate => 6-Phospho-D-gluconate. D-Glucono-1,5-lactone 6-phosphate + H2O <=> 6-Phospho-D-gluconate (R02035, EC 3.1.1.31). Catalysed by 6-phosphogluconolactonase: PGLS (100088226); hexose-6-phosphate dehydrogenase: H6PD.
Step 3: 6-Phospho-D-gluconate => D-Ribulose 5-phosphate. 6-Phospho-D-gluconate + NADP+ <=> D-Ribulose 5-phosphate + CO2 + NADPH + H+ (R01528, EC 1.1.1.44). Catalysed by 6-phosphogluconate dehydrogenase: PGD (100078793). Alternatively: 6-Phospho-D-gluconate + NAD+ <=> D-Ribulose 5-phosphate + CO2 + NADH + H+ (R10221, EC 1.1.1.343). Catalysed by 6-phosphogluconate dehydrogenase: PGD.
Step 4: D-Ribulose 5-phosphate <=> D-Xylulose 5-phosphate (R01529, EC 5.1.3.1). Catalysed by ribulose-phosphate 3-epimerase: RPE (100076980).
Step 5: From the product of step 3: D-Ribulose 5-phosphate <=> D-Ribose 5-phosphate. D-Ribose 5-phosphate <=> D-Ribulose 5-phosphate (R01056, EC 5.3.1.6). Catalysed by ribose 5-phosphate isomerase A: RPIA (100081249).
Step 6: D-Ribose 5-phosphate + D-Xylulose 5-phosphate <=> Sedoheptulose 7-phosphate + D-Glyceraldehyde 3-phosphate. Sedoheptulose 7-phosphate + D-Glyceraldehyde 3-phosphate <=> D-Ribose 5-phosphate + D-Xylulose 5-phosphate (R01641, EC 2.2.1.1). Catalysed by transketolase: TKT (100077129).
Step 7: Sedoheptulose 7-phosphate + D-Glyceraldehyde 3-phosphate <=> D-Erythrose 4-phosphate + D-Fructose 6-phosphate (R08575, EC 2.2.1.2). Catalysed by transaldolase: TALDO1 (100083954).
Step 8: D-Erythrose 4-phosphate + D-Xylulose 5-phosphate <=> D-Fructose 6-phosphate + D-Glyceraldehyde 3-phosphate. D-Fructose 6-phosphate + D-Glyceraldehyde 3-phosphate <=> D-Erythrose 4-phosphate + D-Xylulose 5-phosphate (R01067, EC 2.2.1.1). Catalysed by transketolase: TKT.
Step 9: D-Fructose 6-phosphate <=> alpha-D-Glucose 6-phosphate. alpha-D-Glucose 6-phosphate <=> D-Fructose 6-phosphate (R13199, EC 5.3.1.9). Catalysed by glucose-6-phosphate isomerase: GPI (100079206).
Step 10: alpha-D-Glucose 6-phosphate <=> beta-D-Glucose 6-phosphate (R02739, EC 5.3.1.9). Catalysed by glucose-6-phosphate isomerase: GPI.

Further reactions
D-Fructose 6-phosphate => D-Fructose 1,6-bisphosphate. ATP + D-Fructose 6-phosphate <=> ADP + D-Fructose 1,6-bisphosphate (R00756, EC 2.7.1.11). Catalysed by 6-phosphofructokinase 1: PFKP (100080281), PFKL (100083239).
D-Fructose 1,6-bisphosphate <=> D-Glyceraldehyde 3-phosphate. D-Fructose 1,6-bisphosphate <=> Glycerone phosphate + D-Glyceraldehyde 3-phosphate (R01068, EC 4.1.2.13). Catalysed by fructose-bisphosphate aldolase, class I: ALDOB (100090188), ALDOC (100074678).
D-Ribose 5-phosphate <=> 5-Phospho-alpha-D-ribose 1-diphosphate. ATP + D-Ribose 5-phosphate <=> AMP + 5-Phospho-alpha-D-ribose 1-diphosphate (R01049, EC 2.7.6.1). Catalysed by ribose-phosphate pyrophosphokinase: 100084761, PRPS1 (100083258).
D-Fructose 1,6-bisphosphate => D-Fructose 6-phosphate. D-Fructose 1,6-bisphosphate + H2O <=> D-Fructose 6-phosphate + Orthophosphate (R00762, EC 3.1.3.11). Catalysed by fructose-1,6-bisphosphatase I: 100081530.
alpha-D-Glucose 6-phosphate <=> beta-D-Fructose 6-phosphate (R02740, EC 5.3.1.9). Catalysed by glucose-6-phosphate isomerase: GPI.
D-Glucono-1,5-lactone => D-Gluconic acid. D-Glucono-1,5-lactone + H2O <=> D-Gluconic acid (R01519, EC 3.1.1.17). Catalysed by gluconolactonase: RGN (100073972).
D-Ribose <=> D-Ribose 5-phosphate. ATP + D-Ribose <=> ADP + D-Ribose 5-phosphate (R01051, EC 2.7.1.15). Catalysed by ribokinase: RBKS (100078220).
alpha-D-Ribose 1-phosphate <=> D-Ribose 5-phosphate (R01057, EC 5.4.2.2, 5.4.2.7). Catalysed by phosphoglucomutase / phosphopentomutase: PGM2 (100082463).
2-Deoxy-D-ribose 1-phosphate <=> 2-Deoxy-D-ribose 5-phosphate (R02749, EC 5.4.2.7). Catalysed by phosphoglucomutase / phosphopentomutase: PGM2.
2-Deoxy-D-ribose 5-phosphate <=> D-Glyceraldehyde 3-phosphate. 2-Deoxy-D-ribose 5-phosphate <=> D-Glyceraldehyde 3-phosphate + Acetaldehyde (R01066, EC 4.1.2.4). Catalysed by deoxyribose-phosphate aldolase: DERA (100093402).
Deoxyribose <=> 2-Deoxy-D-ribose 5-phosphate. 2-Deoxy-D-ribose 5-phosphate + ADP <=> Deoxyribose + ATP (R02750, EC 2.7.1.15). Catalysed by ribokinase: RBKS.

Compounds on the reference map, across all species
Pyruvate; D-Glucose; D-Fructose 6-phosphate; D-Ribose 5-phosphate; D-Glyceraldehyde 3-phosphate; 5-Phospho-alpha-D-ribose 1-diphosphate; D-Ribose; 3-Phospho-D-glycerate; D-Glucono-1,5-lactone; D-Ribulose 5-phosphate; 2-Dehydro-3-deoxy-D-gluconate; beta-D-Glucose; D-Xylulose 5-phosphate; D-Gluconic acid; D-Glycerate; D-Erythrose 4-phosphate; 6-Phospho-D-gluconate; D-Fructose 1,6-bisphosphate; D-Glyceraldehyde; alpha-D-Ribose 1-phosphate; 2-Phospho-D-glycerate; alpha-D-Glucose 6-phosphate; 2-Deoxy-D-ribose 1-phosphate; 2-Deoxy-D-ribose 5-phosphate; D-Ribose 1,5-bisphosphate; beta-D-Glucose 6-phosphate; D-Ribulose 1,5-bisphosphate; 6-Phospho-2-dehydro-D-gluconate; D-Glucono-1,5-lactone 6-phosphate; Deoxyribose; Sedoheptulose; 2-Amino-2-deoxy-D-gluconate; 2-Dehydro-3-deoxy-6-phospho-D-gluconate; Sedoheptulose 7-phosphate; D-arabino-Hex-3-ulose 6-phosphate; 2-Keto-D-gluconic acid; D-Glucosaminate-6-phosphate

Modules complete in this genome
Pentose phosphate pathway (Pentose phosphate cycle) (M00004)
PRPP biosynthesis, ribose-5P => PRPP (M00005)
Pentose phosphate pathway, oxidative phase, glucose-6P => ribulose-5P (M00006)
Pentose phosphate pathway, non-oxidative phase, fructose-6P => ribose-5P (M00007)

Related pathways
Glycolysis / Gluconeogenesis; Pentose and glucuronate interconversions; Galactose metabolism; Purine metabolism; Pyrimidine metabolism; Histidine metabolism; Glyoxylate and dicarboxylate metabolism; Vitamin B6 metabolism
